A KEGG organism pathway
Organism: Dinoponera quadriceps (Eukaryotes > Animals > Insects > Hymenoptera)
The steps and any description are KEGG's general ones. This genome's genes are matched to them by orthology.

Genes
* mtSSB (106746017): single-stranded DNA-binding protein, mitochondrial [K03111]
* Pms2 (106741838): mismatch repair endonuclease PMS2 [K10858]
* Mlh1 (106744868): DNA mismatch repair protein Mlh1 isoform X1 [K08734]
* Msh6 (106742167): probable DNA mismatch repair protein Msh6 [K08737]
* spel1 (106751800): DNA mismatch repair protein Msh2 [K08735]
* Gnf1 (106741174): replication factor C subunit 1 isoform X1 [K10754]
* RfC4 (106751136): replication factor C subunit 2 [K10755]
* 106740837: replication factor C subunit 4 [K10755]
* RfC38 (106751767): replication factor C subunit 3 [K10756]
* RfC3 (106741090): replication factor C subunit 5 [K10756]
* PCNA (106740697): proliferating cell nuclear antigen [K04802]
* tos (106745376): exonuclease 1 isoform X1 [K10746; EC 3.1.-.-]
* RpA-70 (106746003): replication protein A 70 kDa DNA-binding subunit [K07466]
* RPA2 (106746359): replication protein A 32 kDa subunit [K10739]
* 106747401: replication protein A 14 kDa subunit-like [K10740]
* DNApol-delta (106750883): DNA polymerase delta catalytic subunit isoform X1 [K02327; EC 2.7.7.7]
* 106747482: DNA polymerase delta subunit 2-like [K02328]
* 106743689: DNA polymerase delta small subunit-like [K02328]
* PolD3 (106750579): DNA polymerase delta subunit 3 [K03504]
* DNAlig1 (106747102): DNA ligase 1 isoform X1 [K10747; EC 6.5.1.1, 6.5.1.6, 6.5.1.7]

This pathway is Mismatch repair - Dinoponera quadriceps.
KEGG pathway dqu03430
Class: Genetic Information Processing > Replication and repair

DNA mismatch repair (MMR) is a highly conserved biological pathway that plays a key role in maintaining genomic stability. MMR corrects DNA mismatches generated during DNA replication, thereby preventing mutations from becoming permanent in dividing cells. MMR also suppresses homologous recombination and was recently shown to play a role in DNA damage signaling. Defects in MMR are associated with genome-wide instability, predisposition to certain types of cancer including HNPCC, resistance to certain chemotherapeutic agents, and abnormalities in meiosis and sterility in mammalian systems. The Escherichia coli MMR pathway has been extensively studied and is well characterized. In E. coli, the mismatch-activated MutS-MutL-ATP complex licenses MutH to incise the nearest unmethylated GATC sequence. UvrD and an exonuclease generate a gap. This gap is filled by pol III and DNA ligase. The GATC sites are then methylated by Dam. Several human MMR proteins have been identified based on their homology to E. coli MMR proteins. These include human homologs of MutS and MutL. Although E. coli MutS and MutL proteins are homodimers, human MutS and MutL homologs are heterodimers. The role of hemimethylated dGATC sites as a signal for strand discrimination is not conserved from E. coli to human. Human MMR is presumed to be nick-directed in vivo, and is thought to discriminate daughter and template strands using a strand-specific nick.
